Receptor: MMP2
Organism: Ovis aries

Ligands in cell-cell communication lists:
- TIMP3: listed by ConnectomeDB2025; inferred from the human pair; PMID 10196161